Alternate Carbon Metabolism in Occidentia massiliensis Os18
Subsystem of EMBL GEMs Occidentia massiliensis Os18, a genome-scale metabolic model of Occidentia massiliensis Os18. It holds 25 reactions and 7 genes.
The model file names no subsystems; reactions are grouped by the subsystem or pathway that their identifiers have in BiGG, VMH, KEGG or MetaCyc, so a group may be only a fragment of its pathway.

reaction | equation | compartment | EC | gene rule | PMID
A5PISO: Arabinose-5-phosphate isomerase | D-Ribulose 5-phosphate <-> D-Arabinose 5-phosphate | cytosol | 5.3.1.13 | WP_026071687.1 | -
ACM6PH: N-acetylmuramate 6-phosphate hydrolase | N-acetylmuramate 6-phosphate + H2O -> N-Acetyl-D-glucosamine 6-phosphate + D-Lactate | cytosol | 4.2.1.126 | - | -
AMANAPEr: N-acetylmannosamine 6-phosphate epimerase | N-Acetyl-D-mannosamine 6-phosphate <-> N-Acetyl-D-glucosamine 6-phosphate | cytosol | 5.1.3.9 | - | -
ACNML: N-Acetylneuraminate lyase | N-Acetylneuraminate -> N-Acetyl-D-mannosamine + Pyruvate | cytosol | 4.1.3.3 | - | -
AMANK: N-acetyl-D-mannosamine kinase | N-Acetyl-D-mannosamine + ATP -> N-Acetyl-D-mannosamine 6-phosphate + ADP + H+ | cytosol | 2.7.1.60 | - | -
MCITL2: Methylisocitrate lyase | Methylisocitrate <-> Pyruvate + Succinate | cytosol | 4.1.3.30 | - | -
ARABDI: L-fucose isomerase | D Arabinose <-> D-Ribulose | cytosol | 5.3.1.3 | WP_019230730.1 | -
ARAI: L-arabinose isomerase | L-Arabinose <-> L-Ribulose | cytosol | 5.3.1.4 | - | -
RBK_L1: L-ribulokinase (L-ribulose) | ATP + L-Ribulose -> ADP + H+ + L-Ribulose 5-phosphate | cytosol | 2.7.1.16 | - | -
RBP4E: L-ribulose-phosphate 4-epimerase | L-Ribulose 5-phosphate <-> D-Xylulose 5-phosphate | cytosol | 5.1.3.4 | WP_019231163.1 | -
CDGUNPD: 3,5-cyclic-nucleotide phosphodiesterase | H2O + Cyclic diguanosine monophosphate -> H+ + 5-Phosphoguanylyl(3->5)guanosine | cytosol | - | WP_019230761.1 or WP_019231249.1 | -
FFSD: Beta-fructofuranosidase | H2O + Sucrose 6-phosphate -> D-Fructose + D-Glucose 6-phosphate | cytosol | 3.2.1.26 | - | -
XYLI2: Xylose isomerase | D-Glucose <-> D-Fructose | cytosol | 5.3.1.5 | - | -
PGMT: Phosphoglucomutase | D-Glucose 1-phosphate <-> D-Glucose 6-phosphate | cytosol | 5.4.2.5 | - | -
MCITS: 2-methylcitrate synthase | H2O + Oxaloacetate + Propanoyl-CoA -> 2-Methylcitrate + Coenzyme A + H+ | cytosol | 2.3.3.5 | - | -
MCITD: 2-methylcitrate dehydratase | 2-Methylcitrate -> Cis-2-Methylaconitate + H2O | cytosol | 4.2.1.79 | - | -
MICITDr: 2-methylisocitrate dehydratase | Cis-2-Methylaconitate + H2O <-> Methylisocitrate | cytosol | 4.2.1.99 | WP_026071668.1 | -
PMANM: Phosphomannomutase | D-Mannose 1-phosphate <-> D-Mannose 6-phosphate | cytosol | 5.4.2.8 | - | -
MAN6PI: Mannose-6-phosphate isomerase | D-Mannose 6-phosphate <-> D-Fructose 6-phosphate | cytosol | 5.3.1.8 | - | -
MN6PP: Mannose 6-phosphate phosphatase | H2O + D-Mannose 6-phosphate -> D-Mannose + Phosphate | cytosol | - | WP_019231172.1 | -
HEX4: Hexokinase (D-mannose:ATP) | ATP + D-Mannose -> ADP + H+ + D-Mannose 6-phosphate | cytosol | 2.7.1.7 | - | -
RBK: Ribokinase | ATP + D-Ribose -> ADP + H+ + Alpha-D-Ribose 5-phosphate | cytosol | 2.7.1.15 | - | -
UDPG4E: UDPglucose 4-epimerase | UDPglucose <-> UDPgalactose | cytosol | 5.1.3.2 | - | -
XYLI1: Xylose isomerase | D-Xylose <-> D-Xylulose | cytosol | 5.3.1.5 | - | -
XYLK: Xylulokinase | ATP + D-Xylulose -> ADP + H+ + D-Xylulose 5-phosphate | cytosol | 2.7.1.17 | - | -

Genes: WP_026071687.1, WP_019230730.1, WP_019230761.1, WP_019231249.1, WP_026071668.1, WP_019231172.1, WP_019231163.1